Organism: Haloterrigena alkaliphila. Proteins placed by automatic annotation (unreviewed entries).

Member: pyruvate, water dikinase (EC 2.7.9.2). Genes: ppsA (J0X25_11225, A0A8A2VB94)
  pyruvate + ATP + H2O = phosphoenolpyruvate + AMP + phosphate + 2 H(+) [RHEA:11364]
Member: glucose-6-phosphate isomerase (EC 5.3.1.9). Genes: pgi (J0X25_10955, A0A8A2VB44)
  alpha-D-glucose 6-phosphate = beta-D-fructose 6-phosphate [RHEA:11816]
Member: triose-phosphate isomerase (EC 5.3.1.1). Genes: tpiA (J0X25_16230, A0A8A2VBP7)
  D-glyceraldehyde 3-phosphate = dihydroxyacetone phosphate [RHEA:18585]
Member: phosphoenolpyruvate carboxykinase (ATP) (EC 4.1.1.49). Genes: J0X25_14415 (A0A8A2VBP1)
  oxaloacetate + ATP = phosphoenolpyruvate + ADP + CO2 [RHEA:18617]

Pathway: gluconeogenesis (carbohydrate biosynthesis) in Haloterrigena alkaliphila.
